Organism: Kitasatospora xanthocidica. Proteins placed by automatic annotation (unreviewed entries).

Sub-pathway: (S)-ureidoglycolate from allantoate (aminidohydrolase route)
Step 1 of 1: allantoicase (EC 3.5.3.4). Genes: alc (DR950_39090, A0A372ZLH0)
  allantoate + H2O = (S)-ureidoglycolate + urea [RHEA:11016]

Pathway: (S)-allantoin degradation (nitrogen metabolism) in Kitasatospora xanthocidica.
